Organism: Streptobacillus moniliformis DSM 12112. Proteins placed by automatic annotation (unreviewed entries).

Sub-pathway: D-alanine from L-alanine
Step 1 of 1: alanine racemase (EC 5.1.1.1). Genes: Smon_0933 (D1AYM3)
  L-alanine = D-alanine [RHEA:20249]

Pathway: D-alanine biosynthesis (amino-acid biosynthesis) in Streptobacillus moniliformis DSM 12112.
